Other glycan degradation - Enterococcus thailandicus
KEGG pathway eth00511
Organism: Enterococcus thailandicus (Prokaryotes > Bacteria > Bacilli > Enterococcus)
Derived from the reference map by orthology, which does not show that the pathway is active here.
Class: Metabolism > Glycan biosynthesis and metabolism

Genes:
  CK496_06460: lacto-N-biosidase [K12373; EC 3.2.1.52]
  CK496_11325: alpha-mannosidase [K01191; EC 3.2.1.24]
  CK496_06260: N(4)-(beta-N-acetylglucosaminyl)-L-asparaginase [K01444; EC 3.5.1.26]
